Heme O biosynthesis in Dyadobacter flavalbus

Class: Porphyrin-containing compound metabolism. Proteins placed by automatic annotation (unreviewed entries).

Sub-pathway: heme O from protoheme
Step 1 of 1: heme o synthase (EC 2.5.1.141). Genes: cyoE (FEM33_00550, A0A5M8R055)
  heme b + (2E,6E)-farnesyl diphosphate + H2O = Fe(II)-heme o + diphosphate [RHEA:28070]
